Organism: Cucumis sativus L.
Source: MapMan bin assignment (PLAZA 5.0)

Genes assigned to this bin (1):
- CsaV3_6G046180

MapMan bin: RNA processing > pre-mRNA splicing > U2-type-intron-specific major spliceosome > U1 small nuclear ribonucleoprotein particle (snRNP) > protein factor (U1-70K)
Identifier: 16.2.1.1.1
Parent bin: RNA processing > pre-mRNA splicing > U2-type-intron-specific major spliceosome > U1 small nuclear ribonucleoprotein particle (snRNP)
